Organism: Bifidobacterium aerophilum. Proteins placed by automatic annotation (unreviewed entries).

Other members. Genes: GFD25_04235 (A0A6N9Z470), pgsA (GFD25_06140, A0A6N9Z503)

Pathway: phospholipid metabolism (lipid metabolism) in Bifidobacterium aerophilum.
